L-arginine biosynthesis in Alligator sinensis

Class: Amino-acid biosynthesis. Proteins placed by automatic annotation (unreviewed entries).

Sub-pathway: L-arginine from L-ornithine and carbamoyl phosphate
Step 2 of 3: argininosuccinate synthase (EC 6.3.4.5). Genes: ASS1 (A0A1U7S2F0)
  L-citrulline + L-aspartate + ATP = 2-(N(omega)-L-arginino)succinate + AMP + diphosphate + H(+) [RHEA:10932]
